L-tryptophan biosynthesis in Luteimonas cucumeris

Class: Amino-acid biosynthesis. Proteins placed by automatic annotation (unreviewed entries).

Sub-pathway: L-tryptophan from chorismate
Step 1 of 5: anthranilate synthase (EC 4.1.3.27). Genes: trpE (IP90_02114, A0A562L5V5)
  chorismate + L-glutamine = anthranilate + pyruvate + L-glutamate + H(+) [RHEA:21732]
Step 2 of 5: anthranilate phosphoribosyltransferase (EC 2.4.2.18). Genes: trpD (IP90_02112, A0A562L5S3)
  N-(5-phospho-beta-D-ribosyl)anthranilate + diphosphate = 5-phospho-alpha-D-ribose 1-diphosphate + anthranilate [RHEA:11768]
Step 3 of 5: phosphoribosylanthranilate isomerase (EC 5.3.1.24). Genes: trpF (IP90_00840, A0A562LAX6)
  N-(5-phospho-beta-D-ribosyl)anthranilate = 1-(2-carboxyphenylamino)-1-deoxy-D-ribulose 5-phosphate [RHEA:21540]
Step 4 of 5: indole-3-glycerol-phosphate synthase (EC 4.1.1.48). Genes: trpC (IP90_02110, A0A562L5P5)
  1-(2-carboxyphenylamino)-1-deoxy-D-ribulose 5-phosphate + H(+) = (1S,2R)-1-C-(indol-3-yl)glycerol 3-phosphate + CO2 + H2O [RHEA:23476]
Step 5 of 5: tryptophan synthase (EC 4.2.1.20). Genes: trpA (IP90_00837, A0A562LAK2), trpB (IP90_00839, A0A562LB61)
  (1S,2R)-1-C-(indol-3-yl)glycerol 3-phosphate + L-serine = D-glyceraldehyde 3-phosphate + L-tryptophan + H2O [RHEA:10532]
